LPS lipid A biosynthesis in Sphingomonas yantingensis

Class: Bacterial outer membrane biogenesis. Proteins placed by automatic annotation (unreviewed entries).

Member: glucosamine-1-phosphate N-acetyltransferase (EC 2.3.1.157); UDP-N-acetylglucosamine diphosphorylase (EC 2.7.7.23). Genes: glmU (FHR19_002201, A0A7W9AR09)
  alpha-D-glucosamine 1-phosphate + acetyl-CoA = N-acetyl-alpha-D-glucosamine 1-phosphate + CoA + H(+) [RHEA:13725]
  N-acetyl-alpha-D-glucosamine 1-phosphate + UTP + H(+) = UDP-N-acetyl-alpha-D-glucosamine + diphosphate [RHEA:13509]
